Organism: Panicum hallii
Source: MapMan bin assignment (PLAZA 5.0)

Phosphoglycolate phosphatase (2):
Pahal.2G170600, Pahal.7G200700

Glycolate oxidase (5):
Pahal.9G060600, Pahal.7G296500, Pahal.2G027100, Pahal.7G296400, Pahal.7G296600

Aminotransferase activities (2):
Pahal.2G005700, Pahal.6G255900

Glycine decarboxylase complex (6):
Pahal.1G051200, Pahal.3G051000, Pahal.3G129900, Pahal.5G185200, Pahal.5G380500, Pahal.7G296800

Serine hydroxymethyltransferase (5):
Pahal.5G072700, Pahal.8G159300, Pahal.3G408800, Pahal.5G396300, Pahal.9G095400

Hydroxypyruvate reductase activities (6):
Pahal.7G009600, Pahal.1G001200, Pahal.5G532450, Pahal.7G008600, Pahal.7G009500, Pahal.5G532400

Glycerate kinase (1):
Pahal.5G203900

Glycerate:glycolate transporter (1):
Pahal.9G367400

MapMan bin: Photosynthesis > photorespiration
Identifier: 1.3
Parent bin: Photosynthesis
Child terms with annotated genes: Photosynthesis > photorespiration > phosphoglycolate phosphatase (2); Photosynthesis > photorespiration > glycolate oxidase (5); Photosynthesis > photorespiration > aminotransferase activities (2); Photosynthesis > photorespiration > glycine decarboxylase complex (6); Photosynthesis > photorespiration > serine hydroxymethyltransferase (SHM) (5); Photosynthesis > photorespiration > hydroxypyruvate reductase activities (6); Photosynthesis > photorespiration > glycerate kinase (1); Photosynthesis > photorespiration > glycerate:glycolate transporter (1)
